KBase model GCF_000800805.1: Propanoate metabolism
Organism: Candidatus Methanoplasma termitum
3 reactions and 1 gene.
The model file names no subsystems; reactions are grouped by the subsystem or pathway that their identifiers have in BiGG, VMH, KEGG or MetaCyc, so a group may be only a fragment of its pathway.

1. ATP:propanoate adenylyltransferase (rxn00986_c0), EC 6.2.1.1, 6.2.1.17
   PPi + Propionyladenylate → ATP + Propionate  (cytosol)
   Genes: acs

2. Propanoate:CoA ligase (ADP-forming) (rxn00669_c0), EC 6.2.1.13
   ATP + CoA + Propionate ⇌ ADP + Phosphate + Propionyl-CoA  (cytosol)
   Genes: acs

3. Propionyladenylate:CoA propionyltransferase (rxn00675_c0), EC 6.2.1.1, 6.2.1.17
   CoA + Propionyladenylate → AMP + H+ + Propionyl-CoA  (cytosol)
   Genes: acs